Wnt signaling pathway - Pongo pygmaeus (Bornean orangutan)
KEGG pathway ppyg04310
Organism: Pongo pygmaeus (Bornean orangutan) (Eukaryotes > Animals > Mammals > Primates)
Derived from the reference map by orthology, which does not show that the pathway is active here.
Class: Environmental Information Processing > Signal transduction

[Interactions and regulation (reference wiring, genes placed by orthology)]
* RSPO1 group (RSPO1, RSPO2, RSPO3, RSPO4) is linked to LGR4/LGR5/LGR6 (relation type not given).
* RSPO1 group inhibits RNF43 and ZNRF3.
* ZNRF3 inhibits FZD2 group (FZD2, FZD3, FZD4, FZD8, FZD5, FZD6, FZD7, FZD1, FZD10, FZD9).
* FZD2 group acts indirectly on DVL1/DVL2/DVL3.
* DVL1/DVL2/DVL3 inhibits GSK3B.
* DVL1/DVL2/DVL3 binds CSNK2A2/CSNK2A1/CSNK2B.
* GSK3B binds FRAT2.
* GSK3B inhibits CTNNB1 by phosphorylation.
* FRAT2 binds DVL1/DVL2/DVL3.
* CTNNB1 activates TCF7 group (TCF7, TCF7L1, TCF7L2, LEF1).
* TCF7 group induces expression of MYC, JUN, FOSL1, CCND1/CCND2/CCND3, PPARD and MMP7.
* RNF43 inhibits FZD2 group.
* PORCN activates WNT2B group (WNT2B, WNT2, WNT4, WNT5B, WNT5A, WNT6, WNT7B, WNT7A, WNT9B, WNT9A, WNT10B, WNT10A, WNT11, WNT16, WNT1).
* WNT2B group activates FZD2 group and LRP5/LRP6.
* LRP5/LRP6 binds FZD2 group.
* CER1 inhibits WNT2B group.
* NOTUM inhibits WNT2B group.
* SERPINF1 inhibits LRP5/LRP6.
* SFRP1 group (SFRP1, SFRP2, FRZB, SFRP4, SFRP5) inhibits WNT2B group and FZD2 group.
* PRKACA/PRKACB/PRKACG binds PSEN1.
* PRKACA/PRKACB/PRKACG inhibits GSK3B.
* PRKACA/PRKACB/PRKACG phosphorylates CTNNB1.
* PSEN1 activates CTNNB1.
* CSNK1A1L/CSNK1A1 binds AXIN1/AXIN2 and CTNNB1.
* AXIN1/AXIN2 binds CSNK1E, DVL1/DVL2/DVL3, GSK3B, APC2/APC and CTNNB1.
* APC2/APC binds CTNNB1 and DVL1/DVL2/DVL3.
* LZTS2 inhibits CTNNB1.
* MAP3K7 phosphorylates NLK.
* NLK inhibits TCF7 group by phosphorylation.
* CHD8 inhibits CTNNB1.
* RUVBL1 binds TCF7 group and CTNNB1.
* SMAD4 activates TCF7 group.
* CREBBP/EP300 binds TCF7 group.
* WIF1 inhibits WNT2B group.
* DKK2/DKK4/DKK1 inhibits LRP5/LRP6.
* SOST inhibits LRP5/LRP6.
* BAMBI activates LRP5/LRP6 and FZD2 group by binding.
* BAMBI activates DVL1/DVL2/DVL3.
* APCDD1/APCDD1L inhibits WNT2B group and LRP5/LRP6.
* NKD1/NKD2 activates DVL1/DVL2/DVL3.
* NKD1/NKD2 inhibits DVL1/DVL2/DVL3.
* DVL1/DVL2/DVL3 acts indirectly on RAC1 group (RAC1, RAC2, RAC3, 129024652 [RAC1]).
* DVL1/DVL2/DVL3 binds VANGL1/VANGL2 and PRICKLE1 group (PRICKLE1, PRICKLE3, PRICKLE2, PRICKLE4).
* PRICKLE1 group binds VANGL1/VANGL2.
* RAC1 group activates MAPK10/MAPK9/MAPK8.
* SENP2 inhibits DVL1/DVL2/DVL3.
* TP53 acts indirectly on SIAH1/129024830 [SIAH1].
* SIAH1/129024830 [SIAH1] binds CACYBP/129031670 [CACYBP] and CTNNB1.
* CACYBP/129031670 [CACYBP] binds SKP1 group (SKP1, 129010232 [SKP1], 129041456 [SKP1], 129041457 [SKP1]).
* SKP1 group binds TBL1X/TBL1XR1/129025670 [TBL1].
* TBL1X/TBL1XR1/129025670 [TBL1] binds APC2/APC.
* TBL1X/TBL1XR1/129025670 [TBL1] ubiquitinates CTNNB1.
* APC2/APC binds SKP1 group.
* BTRC/FBXW11 ubiquitinates CTNNB1.
* BTRC/FBXW11 binds SKP1 group.
* SKP1 group binds CUL1.
* CUL1 binds RBX1.
* CTNNBIP1 inhibits CTNNB1.
* MCC inhibits CCAR2.
* CCAR2 inhibits SIRT1.
* SIRT1 inhibits CTNNB1.
* SOX17 inhibits TCF7 group.
* CTBP2/CTBP1 inhibits TCF7 group.
* TLE3 group (TLE3, TLE7, TLE2, TLE6, TLE1, TLE4) inhibits TCF7 group.
* CTNND2 inhibits TCF7 group.
* RHOA acts indirectly on MAPK10/MAPK9/MAPK8.
* RHOA dissociates from DAAM1/DAAM2.
* RHOA activates ROCK2.
* DAAM1/DAAM2 binds DVL1/DVL2/DVL3.
* WNT11 activates FZD2 group.
* FZD2 group binds GPC4, ROR1/ROR2 and RYK.
* INVS/129024103 [INVS] binds DVL1/DVL2/DVL3.
* WNT5B/WNT5A activates FZD2 group.
* FZD2 group acts indirectly on PLCB3 group (PLCB3, PLCB2, PLCB4, PLCB1).
* PLCB3 group is linked to CAMK2G group (CAMK2G, CAMK2D, CAMK2A, CAMK2B), PPP3CA group (PPP3CA, PPP3CC, PPP3CB, PPP3R1, PPP3R2) and PRKCA/PRKCB/PRKCG via Calcium cation.
* PPP3CA group dephosphorylates NFATC1 group (NFATC1, NFATC2, NFATC3, NFATC4).

[Genes]
* PORCN (129024779): (RefSeq) protein-serine O-palmitoleoyltransferase porcupine isoform X1 [K00181; EC 2.3.1.250]
* WNT2B (129021014): wingless-type MMTV integration site family, member 2 [K00182]
* WNT2 (129040729): wingless-type MMTV integration site family, member 2 [K00182]
* WNT4 (129016345): wingless-type MMTV integration site family, member 4 [K00408]
* WNT5B (129009539): wingless-type MMTV integration site family, member 5 [K00444]
* WNT5A (129033921): wingless-type MMTV integration site family, member 5 [K00444]
* WNT6 (129031815): wingless-type MMTV integration site family, member 6 [K00445]
* WNT7B (129023595): wingless-type MMTV integration site family, member 7 [K00572]
* WNT7A (129033553): wingless-type MMTV integration site family, member 7 [K00572]
* WNT9B (129017910): wingless-type MMTV integration site family, member 9 [K01064]
* WNT9A (129021683): wingless-type MMTV integration site family, member 9 [K01064]
* WNT10B (129009392): wingless-type MMTV integration site family, member 10 [K01357]
* WNT10A (129031816): wingless-type MMTV integration site family, member 10 [K01357]
* WNT11 (129008081): wingless-type MMTV integration site family, member 11 [K01384]
* MMP7 (129007844): (RefSeq) matrilysin [K01397; EC 3.4.24.23]
* WNT16 (129041298): wingless-type MMTV integration site family, member 16 [K01558]
* CER1 (129044399): cerberus 1 [K01645]
* WIF1 (129009343): WNT inhibitory factor 1 [K01691]
* APC2 (129020685): (RefSeq) adenomatous polyposis coli protein 2 isoform X3 [K02085]
* APC (129036974): (RefSeq) adenomatous polyposis coli protein isoform X1 [K02085]
* CTNNB1 (129033619): catenin beta 1 [K02105]
* AXIN1 (129015517): (RefSeq) axin-1 isoform X1 [K02157]
* DKK2 (129034652): dickkopf 1/2/4 [K02165]
* DKK4 (129043125): dickkopf 1/2/4 [K02165]
* DKK1 (129045116): dickkopf 1/2/4 [K02165]
* SFRP1 (129042788): secreted frizzled-related protein 1 [K02166]
* SFRP2 (129035641): secreted frizzled-related protein 2 [K02176]
* SFRP4 (129041386): secreted frizzled-related protein 4 [K02185]
* SFRP5 (129006143): (RefSeq) secreted frizzled-related protein 5 [K02222]
* FZD2 (129018191): frizzled 2 [K02235]
* FZD3 (129042731): frizzled 3 [K02329]
* DVL1 (129010803): segment polarity protein dishevelled [K02353]
* DVL2 (129017471): segment polarity protein dishevelled [K02353]
* DVL3 (129033544): segment polarity protein dishevelled [K02353]
* FZD4 (129007301): frizzled 4 [K02354]
* FZD8 (129006053): frizzled 5/8 [K02375]
* FZD5 (129031952): frizzled 5/8 [K02375]
* FZD6 (129042367): frizzled 6 [K02376]
* FZD7 (129032101): frizzled 1/7 [K02432]
* FZD1 (129041171): frizzled 1/7 [K02432]
* TCF7 (129036888): transcription factor 7 [K02620]
* PRKCA (129018207): (RefSeq) protein kinase C alpha type isoform X1 [K02677; EC 2.7.11.13]
* FZD10 (129010800): frizzled 9/10 [K02842]
* FZD9 (129040026): frizzled 9/10 [K02842]
* LRP5 (129007894): low density lipoprotein receptor-related protein 5/6 [K03068]
* LRP6 (129010035): low density lipoprotein receptor-related protein 5/6 [K03068]
* GSK3B (129033779): (RefSeq) glycogen synthase kinase-3 beta isoform X1 [K03083; EC 2.7.11.26]
* 129010232: S-phase kinase-associated protein 1 [K03094]
* SKP1 (129036889): S-phase kinase-associated protein 1 [K03094]
* 129041456: S-phase kinase-associated protein 1 [K03094]
* 129041457: S-phase kinase-associated protein 1 [K03094]
* FRAT2 (129006111): frequently rearranged in advanced T-cell lymphomas 2 [K03096]
* CSNK2A2 (129016131): (RefSeq) casein kinase II subunit alpha' [K03097; EC 2.7.11.1]
* CSNK2A1 (129021392): (RefSeq) casein kinase II subunit alpha isoform X1 [K03097; EC 2.7.11.1]
* CSNK2B (129038659): casein kinase II subunit beta [K03115]
* WNT1 (129009393): wingless-type MMTV integration site family, member 1 [K03209]
* NKD1 (129015877): naked cuticle [K03213]
* NKD2 (129037211): naked cuticle [K03213]
* SENP2 (129034082): sentrin-specific protease 2 isoform X1 [K03345; EC 3.4.22.68]
* CUL1 (129040907): cullin 1 [K03347]
* BTRC (129006459): F-box and WD-40 domain protein 1/11 [K03362]
* FBXW11 (129036950): F-box and WD-40 domain protein 1/11 [K03362]
* RBX1 (129023107): (RefSeq) E3 ubiquitin-protein ligase RBX1 isoform X1 [K03868; EC 2.3.2.32]
* LGR5 (129010863): leucine-rich repeat-containing G protein-coupled receptor 5 [K04308]
* LGR4 (129007325): leucine-rich repeat-containing G protein-coupled receptor 4 [K04309]
* PRKACA (129019356): (RefSeq) cAMP-dependent protein kinase catalytic subunit alpha isoform X1 [K04345; EC 2.7.11.11]
* PRKACB (129034992): (RefSeq) cAMP-dependent protein kinase catalytic subunit beta isoform X1 [K04345; EC 2.7.11.11]
* PRKACG (129044040): (RefSeq) cAMP-dependent protein kinase catalytic subunit gamma [K04345; EC 2.7.11.11]
* PPP3CA (129034686): (RefSeq) protein phosphatase 3 catalytic subunit alpha isoform X1 [K04348; EC 3.1.3.16]
* PPP3CC (129042332): (RefSeq) serine/threonine-protein phosphatase 2B catalytic subunit gamma isoform isoform X1 [K04348; EC 3.1.3.16]
* PPP3CB (129045259): (RefSeq) serine/threonine-protein phosphatase 2B catalytic subunit beta isoform isoform X1 [K04348; EC 3.1.3.16]
* MYC (129042796): Myc proto-oncogene protein [K04377]
* AXIN2 (129016667): axin 2 [K04385]
* 129024652: Ras-related C3 botulinum toxin substrate 1 [K04392]
* RAC1 (129041044): Ras-related C3 botulinum toxin substrate 1 [K04392]
* MAP3K7 (129038524): (RefSeq) mitogen-activated protein kinase kinase kinase 7 isoform X1 [K04427; EC 2.7.11.25]
* MAPK10 (129035125): (RefSeq) mitogen-activated protein kinase 10 isoform X1 [K04440; EC 2.7.11.24]
* MAPK9 (129036749): (RefSeq) mitogen-activated protein kinase 9 isoform X1 [K04440; EC 2.7.11.24]
* MAPK8 (129045142): (RefSeq) mitogen-activated protein kinase 8 isoform X1 [K04440; EC 2.7.11.24]
* NFATC1 (129018951): nuclear factor of activated T-cells, cytoplasmic 1 [K04446]
* JUN (129036837): transcription factor AP-1 [K04448]
* TP53 (129017148): (RefSeq) cellular tumor antigen P53 [K04451]
* NLK (129017836): (RefSeq) serine/threonine-protein kinase NLK isoform X1 [K04468; EC 2.7.11.24]
* TCF7L1 (129030261): transcription factor 7-like 1 [K04490]
* TCF7L2 (129045299): transcription factor 7-like 2 [K04491]
* LEF1 (129035173): lymphoid enhancer-binding factor 1 [K04492]
* CTNNBIP1 (129009356): beta-catenin-interacting protein 1 (inhibitor of beta-catenin and Tcf-4) [K04493]
* CHD8 (129012524): chromodomain helicase DNA binding protein 8 [K04494; EC 5.6.2.-]
* SOX17 (129043053): transcription factor SOX17 (SOX group F) [K04495]
* CTBP2 (129006899): (RefSeq) C-terminal-binding protein 2 isoform X3 [K04496; EC 1.1.1.428]
* CTBP1 (129034861): (RefSeq) C-terminal-binding protein 1 isoform X1 [K04496; EC 1.1.1.428]
* TLE3 (129013933): groucho [K04497]
* TLE7 (129015551): groucho [K04497]
* TLE2 (129019768): groucho [K04497]
* TLE6 (129021002): groucho [K04497]
* TLE1 (129043562): groucho [K04497]
* TLE4 (129044250): groucho [K04497]
* CREBBP (129016353): (RefSeq) CREB-binding protein isoform X3 [K04498; EC 2.3.1.48]
* EP300 (129023295): (RefSeq) histone acetyltransferase p300 isoform X1 [K04498; EC 2.3.1.48]
* RUVBL1 (129033496): (RefSeq) RuvB-like 1 [K04499; EC 5.6.2.4]
* SMAD4 (129018723): mothers against decapentaplegic homolog 4 [K04501]
* FOSL1 (129008404): fos-like antigen 1 [K04502]
* CCND1 (129008462): G1/S-specific cyclin-D1 [K04503]
* PPARD (129038095): peroxisome proliferator-activated receptor delta [K04504]
* PSEN1 (129012559): (RefSeq) presenilin-1 isoform X1 [K04505; EC 3.4.23.-]
* SIAH1 (129014993): (RefSeq) E3 ubiquitin-protein ligase SIAH1 isoform X1 [K04506; EC 2.3.2.27]
* 129024830: E3 ubiquitin-protein ligase SIAH1-like [K04506; EC 2.3.2.27]
* CACYBP (129013114): calcyclin binding protein [K04507]
* 129031670: calcyclin binding protein [K04507]
* TBL1X (129023924): transducin (beta)-like 1 [K04508]
* 129025670: transducin (beta)-like 1 [K04508]
* TBL1XR1 (129032479): transducin (beta)-like 1 [K04508]
* VANGL1 (129009419): vang-like [K04510]
* VANGL2 (129015537): vang-like [K04510]
* PRICKLE1 (129010805): prickle [K04511]
* PRICKLE3 (129023838): prickle [K04511]
* PRICKLE2 (129033726): prickle [K04511]
* PRICKLE4 (129039517): prickle [K04511]
* DAAM1 (129012493): dishevelled associated activator of morphogenesis [K04512]
* DAAM2 (129038188): dishevelled associated activator of morphogenesis [K04512]
* RHOA (129033357): Ras homolog gene family, member A [K04513]
* CAMK2G (129006920): (RefSeq) calcium/calmodulin-dependent protein kinase type II subunit gamma isoform X1 [K04515; EC 2.7.11.17]
* CAMK2D (129035669): (RefSeq) calcium/calmodulin-dependent protein kinase type II subunit delta isoform X22 [K04515; EC 2.7.11.17]
* CAMK2A (129036724): (RefSeq) calcium/calmodulin-dependent protein kinase type II subunit alpha isoform X1 [K04515; EC 2.7.11.17]
* CAMK2B (129040335): (RefSeq) calcium/calmodulin-dependent protein kinase type II subunit beta isoform X1 [K04515; EC 2.7.11.17]
* CELSR1 (129023052): (RefSeq) cadherin EGF LAG seven-pass G-type receptor 1 isoform X1 [K04600]
* CELSR2 (129040287): (RefSeq) cadherin EGF LAG seven-pass G-type receptor 2 isoform X1 [K04601]
* CELSR3 (129033320): (RefSeq) cadherin EGF LAG seven-pass G-type receptor 3 isoform X1 [K04602]
* ROR1 (129039633): (RefSeq) inactive tyrosine-protein kinase transmembrane receptor ROR1 isoform X1 [K05122; EC 2.7.10.1]
* ROR2 (129044639): (RefSeq) tyrosine-protein kinase transmembrane receptor ROR2 isoform X1 [K05123; EC 2.7.10.1]
* RYK (129033466): (RefSeq) tyrosine-protein kinase RYK isoform X1 [K05128; EC 2.7.10.1]
* PLCB3 (129008805): (RefSeq) 1-phosphatidylinositol 4,5-bisphosphate phosphodiesterase beta-3 [K05858; EC 3.1.4.11]
* PLCB2 (129014406): (RefSeq) 1-phosphatidylinositol 4,5-bisphosphate phosphodiesterase beta-2 isoform X1 [K05858; EC 3.1.4.11]
* PLCB4 (129021599): (RefSeq) 1-phosphatidylinositol 4,5-bisphosphate phosphodiesterase beta-4 isoform X5 [K05858; EC 3.1.4.11]
* PLCB1 (129022097): (RefSeq) 1-phosphatidylinositol 4,5-bisphosphate phosphodiesterase beta-1 isoform X2 [K05858; EC 3.1.4.11]
* PPP3R1 (129026779): (RefSeq) calcineurin subunit B type 1 [K06268]
* PPP3R2 (129044302): (RefSeq) calcineurin subunit B type 2 [K06268]
* RAC2 (129023033): Ras-related C3 botulinum toxin substrate 2 [K07860]
* RAC3 (129017182): Ras-related C3 botulinum toxin substrate 3 [K07861]
* GPC4 (129024382): glypican 4 [K08110]
* LGR6 (129019483): leucine-rich repeat-containing G protein-coupled receptor 6 [K08399]
* CSNK1A1L (129011470): (RefSeq) casein kinase I [K08957; EC 2.7.11.1]
* CSNK1A1 (129036124): (RefSeq) casein kinase I isoform X2 [K08957; EC 2.7.11.1]
* CSNK1E (129023076): (RefSeq) casein kinase I isoform X2 [K08960; EC 2.7.11.1]
* CCND2 (129010881): G1/S-specific cyclin-D2 [K10151]
* CCND3 (129039518): G1/S-specific cyclin-D3 [K10152]
* BAMBI (129006727): BMP and activin membrane-bound inhibitor [K10162]
* SIRT1 (129006724): (RefSeq) NAD-dependent protein deacetylase sirtuin-1 isoform X1 [K11411; EC 2.3.1.286]
* RNF43 (129017400): (RefSeq) E3 ubiquitin-protein ligase RNF43 isoform X1 [K15694; EC 2.3.2.27]
* ZNRF3 (129022763): (RefSeq) E3 ubiquitin-protein ligase ZNRF3 isoform X2 [K16273; EC 2.3.2.27]
* SOST (129017331): sclerostin [K16834]
* NFATC2 (129021828): nuclear factor of activated T-cells, cytoplasmic 2 [K17332]
* NFATC3 (129015662): nuclear factor of activated T-cells, cytoplasmic 3 [K17333]
* NFATC4 (129012614): nuclear factor of activated T-cells, cytoplasmic 4 [K17334]
* ROCK2 (129029200): (RefSeq) rho-associated protein kinase 2 [K17388; EC 2.7.11.39]
* RSPO1 (129017461): R-spondin 1 [K19471]
* SERPINF1 (129018267): (RefSeq) pigment epithelium-derived factor isoform X2 [K19614]
* 129024103: inversin [K19626]
* INVS (129044292): inversin [K19626]
* PRKCB (129015694): (RefSeq) protein kinase C beta type isoform X1 [K19662; EC 2.7.11.13]
* PRKCG (129019849): (RefSeq) protein kinase C gamma type [K19663; EC 2.7.11.13]
* NOTUM (129018230): (RefSeq) palmitoleoyl-protein carboxylesterase NOTUM isoform X1 [K19882; EC 3.1.1.98]
* ANKRD6 (129038320): ankyrin repeat domain-containing protein 6 [K21435]
* CCN4 (129043057): CCN family member 4 [K22471]
* RSPO2 (129042990): R-spondin 2 [K23097]
* RSPO3 (129037954): R-spondin 3 [K23098]
* RSPO4 (129021724): R-spondin 4 [K23099]
* CBY1 (129023084): protein chibby 1 [K23402]
* CTNND2 (129036986): catenin delta-2 [K23491]
* SMAD3 (129014116): mothers against decapentaplegic homolog 3 [K23605]
* FRZB (129032028): secreted frizzled-related protein 3 [K25481]
* CCDC88C (129012715): protein Daple [K25811]
* APCDD1 (129019072): protein APCDD1 [K25812]
* APCDD1L (129021726): protein APCDD1 [K25812]
* CCAR2 (129042334): cell cycle and apoptosis regulator protein 2 [K25816]
* LZTS2 (129006450): leucine zipper putative tumor suppressor 2 [K26471]
* MCC (129036981): colorectal mutant cancer protein [K26734]
